AMP biosynthesis via de novo pathway in Brenneria rubrifaciens

Class: Purine metabolism. Proteins placed by automatic annotation (unreviewed entries).

Sub-pathway: AMP from IMP
Step 1 of 2: adenylosuccinate synthase (EC 6.3.4.4). Genes: purA (EH207_14735, A0A4P8QVV1)
  IMP + L-aspartate + GTP = N(6)-(1,2-dicarboxyethyl)-AMP + GDP + phosphate + 2 H(+) [RHEA:15753]
Step 2 of 2: adenylosuccinate lyase (EC 4.3.2.2). Genes: EH207_09580 (A0A4P8QTM3)
  N(6)-(1,2-dicarboxyethyl)-AMP = fumarate + AMP [RHEA:16853]
  (2S)-2-[5-amino-1-(5-phospho-beta-D-ribosyl)imidazole-4-carboxamido]succinate = 5-amino-1-(5-phospho-beta-D-ribosyl)imidazole-4-carboxamide + fumarate [RHEA:23920]

Not placed at a step:
Other members. Genes: EH207_16095 (A0A4P8QTF2)
